A KEGG organism pathway
Organism: Photorhabdus luminescens (Prokaryotes > Bacteria > Enterobacteria > Photorhabdus)
Projected from a reference pathway through KEGG orthologs, so not all of it need apply to this organism.

Reaction sequence 1:
(1) L-Tyrosine => (2S)-3-(4-Hydroxyphenyl)-2-isocyanopropanoate. L-Tyrosine + D-Ribulose 5-phosphate <=> (2S)-3-(4-Hydroxyphenyl)-2-isocyanopropanoate + Hydroxyacetone + Formaldehyde + Orthophosphate + H2O (R12150, EC 4.1.99.24). Catalysed by L-tyrosine isonitrile synthase: CE143_14350.
(2) (2S)-3-(4-Hydroxyphenyl)-2-isocyanopropanoate => (2E)-3-(4-Hydroxyphenyl)-2-isocyanoprop-2-enoate. (2S)-3-(4-Hydroxyphenyl)-2-isocyanopropanoate + 2-Oxoglutarate + Oxygen <=> (2E)-3-(4-Hydroxyphenyl)-2-isocyanoprop-2-enoate + Succinate + CO2 + H2O (R12081, EC 1.14.20.9). Catalysed by L-tyrosine isonitrile desaturase/decarboxylase: CE143_14355.
(3) (2E)-3-(4-Hydroxyphenyl)-2-isocyanoprop-2-enoate <=> Paerucumarin (R12884). Catalysed by paerucumarin biosynthesis protein PvcC: CE143_13440.

Further reactions:
  2-Amino-4,5-dihydroxy-6-oxo-7-(phosphooxy)heptanoate => 3-Amino-4-hydroxybenzoate. 2-Amino-4,5-dihydroxy-6-oxo-7-(phosphooxy)heptanoate <=> 3-Amino-4-hydroxybenzoate + Orthophosphate + 2 H2O (R10469, EC 4.1.99.20). Catalysed by 3-amino-4-hydroxybenzoic acid synthase: CE143_03085.

This pathway is Biosynthesis of various other secondary metabolites - Photorhabdus luminescens.
KEGG pathway plui00997
Class: Metabolism > Biosynthesis of other secondary metabolites
